Organism: Saccharum spontaneum
Source: MapMan bin assignment (PLAZA 5.0)

Genes assigned to this bin (13):
Sspon.01G0004390-1P Sspon.04G0015930-1A Sspon.04G0015930-1P Sspon.04G0015930-2D Sspon.04G0019150-1A Sspon.04G0019150-2D Sspon.04G0019180-1A Sspon.04G0019180-1P Sspon.04G0019180-2C Sspon.05G0010510-3C Sspon.06G0001670-1A Sspon.06G0001670-2C Sspon.06G0001670-3D

MapMan bin: Phytohormone action > jasmonic acid > biosynthesis > 13-lipoxygenase (LOX)
Identifier: 11.7.1.2
Parent bin: Phytohormone action > jasmonic acid > biosynthesis
